MapMan bin: Photosynthesis > photophosphorylation > chlororespiration > NADH dehydrogenase-like (NDH) complex > assembly and maintenance > assembly factor (NDF5)
Species: Marchantia polymorpha
Database: MapMan bin assignment (PLAZA 5.0)
Identifier: 1.1.8.1.6.7
Parent bin: Photosynthesis > photophosphorylation > chlororespiration > NADH dehydrogenase-like (NDH) complex > assembly and maintenance

Genes assigned to this bin (1):
- Mapoly0135s0022
